EMBL GEMs Mycoplasma suis str Illinois: Exchange and demand reactions
Organism: Mycoplasma suis str Illinois
74 reactions.

Boundary reactions, extracellular space, both ways: (S)-Propane-1,2-diol; D-Glucose; H2O; H+; Bicarbonate; L-Leucine; 4-Aminobenzoate; L-Alanine; Chloride; Acetaldehyde; N-Acetyl-D-glucosamine; Acetate; Choline; N-Acetyl-D-mannosamine; Phosphate; Riboflavin; Inosine; Ammonium; Aminoimidazole-riboside; L-Glutamine; L-Serine; L-Threonine; L-Arginine; Cys-Gly; L-Lysine; L-Aspartate; L-Phenylalanine; Potassium; L-Proline; Benzoate; Calcium; N,N'-diacetylchitobiose; Magnesium; Mn2+; Co2+; Zinc; CMP; CO2; Coenzyme A; Cu2+; O2; Deoxyadenosine; DTMP; Fe2+; Folate; Fumarate; D-Glucose 1-phosphate; Galactitol; D-Glucosamine 6-phosphate; D-Glyceraldehyde; Glycine betaine; Guanine; Hydrogen sulfide; L-Histidine; Hypoxanthine; L-Isoleucine; L-Lactate; D-Mannose 1-phosphate; D-Mannose 6-phosphate; L-Methionine; Undecaprenyl-diphospho-N-acetylmuramoyl-(N-acetylglucosamine)-L-ala-D-glu-meso-2,6-diaminopimeloyl-D-ala-D-ala; Nicotinate; NMN; UMP; L-Prolinylglycine; Pyridoxine; Sulfate; L-Tryptophan; L-Tyrosine; L-Valine; Sulfur; Thiamin; Thymidine; Thymine.